sulfite oxidation IV

Organism: Tarenaya hassleriana
Source: SpiderflowerCyc enzyme list, placed on PMN pathways by enzyme name (computationally predicted pathway/genome database)

Identifier: PWY-5326
Pathway class: Sulfite Oxidation
Evidence in the reference record: computational

Summary (from the reference record of this pathway):
General background: Sulfite is generated endogenously by the metabolism of sulfur-containing amino acids such as methionine and cysteine. In addition, sulfite is formed from sulfur dioxide, an environmental pollutant, and is provided exogenously, either as a constituent of certain fruits, or as a preservative in dried fruits, vegetables and wine [PMID 8586770] [PMID 16407262]. Sulfite in excess will cause damage to the organism, by breaking disulfide bridges (sulfitolysis), forming metabolic inhibitors such as hydroxysulfonates and interfere with the availability of essential cations required for nutrition. About the pathway: Sulfite oxidation is different in plants and animals. In vertebrates the role of sulfite oxidation lays in the detoxification of sulfite derived from the decomposition of sulfur-containing amino acids. Plants assimilate sulfur by reducing sulfate via sulfite to sulfide to form cysteine. One major point is the different location of sulfite oxidase (SO). The enzyme is found in vertebrates in the mitochondria whereas the plant SO has been localized to the peroxisome [PMID 15653809]. Sulfite oxidation constitutes a converse pathway to sulfate assimilation which has been found in chloroplasts. Therefore, peroxisomal sulfite detoxification solves the problem of having two counteracting pathways in the same cell compartment [PMID 16307306]. In contrast to its animal counterpart SO lacks the heme domain, hence being the only known Mo enzyme that possesses no other redox-active centers [PMID 11598126]. It has been demonstrated that the reaction catalyzed by sulfite oxidase involves the conversion of molecular oxygen into hydrogen peroxide [PMID 16407262]. While sulfite produced during the process of sulfate assimilation is fast converted into sulfide, SO has been discussed to serve as 'safety valve' to detoxify increased levels of sulfite [PMID 16307306] which would be harmful to plants. Under such conditions (high sulfite concentration) the catalase in the peroxisomes is inhibited and excess hydrogen peroxide adds sulfite oxidizing capacities in a non-enzymatically way, hence both enzymatic and non-enzymatic steps are involved in the sulfite oxidation in plants [PMID 16407262].

Reactions in order:
1. sulfite + dioxygen + H2O => hydrogen peroxide + sulfate (EC 1.8.3.1; SULFITE-OXIDASE-RXN)
   enzyme: sulfite oxidase, encoded by LOC104821116

Genes (1): LOC104821116
